Organism: Candidatus Protochlamydia amoebophila UWE25, genome GCF_000011565.2 (Chlamydiota); 10 of 15 orthologous groups of one pathway present.

- AccA, Acetyl-CoA carboxylase alpha subunit (COG0825; EC 6.4.1.2): PC_RS05610 (WP_011175714.1, 316 aa)
  hydrogencarbonate + acetyl-CoA + ATP = malonyl-CoA + ADP + phosphate + H(+)
- AccB, Biotin carboxyl carrier protein (COG0511): PC_RS03700 (WP_011175321.1, 170 aa)
- AccD, Acetyl-CoA carboxylase beta subunit (COG0777; EC 6.4.1.2): PC_RS01310 (WP_011174819.1, 305 aa)
  hydrogencarbonate + acetyl-CoA + ATP = malonyl-CoA + ADP + phosphate + H(+)
- FabD, Malonyl CoA-acyl carrier protein transacylase (COG0331; EC 2.3.1.39): PC_RS08235 (WP_044045219.1, 316 aa)
  holo-[ACP] + malonyl-CoA = malonyl-[ACP] + CoA
- FabH, 3-oxoacyl-[acyl-carrier-protein] synthase III (COG0332; EC 2.3.1.41;EC 2.3.1.180): PC_RS08240 (WP_011176265.1, 332 aa)
  a fatty acyl-[ACP] + malonyl-[ACP] + H(+) = a 3-oxoacyl-[ACP] + holo-[ACP] + CO2; malonyl-[ACP] + acetyl-CoA + H(+) = 3-oxobutanoyl-[ACP] + CO2 + CoA
- FabG, 3-oxoacyl-[acyl-carrier-protein] reductase (COG1028; EC 1.1.1.100): PC_RS04590 (WP_011175502.1, 288 aa), PC_RS05570 (WP_011175706.1, 235 aa), PC_RS08230 (WP_011176263.1, 251 aa)
  a (3R)-hydroxyacyl-[ACP] + NADP(+) = a 3-oxoacyl-[ACP] + NADPH + H(+)
- FabA, 3-hydroxymyristoyl/3-hydroxydecanoyl-[acyl carrier protein] dehydratase (COG0764; EC 4.2.1.59): PC_RS01970 (WP_011174952.1, 154 aa)
  a (3R)-hydroxyacyl-[ACP] = a (2E)-enoyl-[ACP] + H2O
- FabI, Enoyl-[acyl-carrier-protein] reductase (COG0623; EC 1.3.1.9): PC_RS05550 (WP_011175702.1, 303 aa)
  a 2,3-saturated acyl-[ACP] + NAD(+) = a (2E)-enoyl-[ACP] + NADH + H(+)
- FabB, 3-oxoacyl-[acyl-carrier-protein] synthase (COG0304; EC 2.3.1.41): PC_RS05965 (WP_039359465.1, 415 aa)
  a fatty acyl-[ACP] + malonyl-[ACP] + H(+) = a 3-oxoacyl-[ACP] + holo-[ACP] + CO2
- AcpP, Acyl carrier protein (COG0236): PC_RS05955 (WP_011175786.1, 905 aa), PC_RS08225 (WP_011176262.1, 77 aa)
Not found in this genome: AccC (COG0439), PaaJ (COG0183), FadB (COG1250), CaiD (COG1024), CaiA (COG1960)

Pathway or system: Fatty acids biosynthesis.
